Organism: Oryza brachyantha
Source: MapMan bin assignment (PLAZA 5.0)

Genes assigned to this bin (3):
- LOC102703366 (elongation factor 1-alpha-like)
- LOC102707380 (elongation factor 1-alpha)
- LOC102707655 (elongation factor 1-alpha)

MapMan bin: Protein biosynthesis > translation elongation > eEF1 aminoacyl-tRNA binding factor activity > aminoacyl-tRNA binding factor (eEF1A)
Identifier: 17.5.1.1
Parent bin: Protein biosynthesis > translation elongation > eEF1 aminoacyl-tRNA binding factor activity
